A KEGG organism pathway
Organism: Cyanobacterium aponinum (Prokaryotes > Bacteria > Cyanobacteriota > Cyanobacterium)
The steps and any description are KEGG's general ones. This genome's genes are matched to them by orthology.

Reactions
- Daidzin => Daidzein. Daidzin + H2O <=> Daidzein + beta-D-Glucose (R13051, EC 3.2.1.21). Catalysed by beta-glucosidase: Cyan10605_1923.
- Genistin => Genistein. Genistin + H2O <=> Genistein + beta-D-Glucose (R13052, EC 3.2.1.21). Catalysed by beta-glucosidase: Cyan10605_1923.
- Isoquercitrin => Quercetin. Isoquercitrin + H2O <=> Quercetin + beta-D-Glucose (R13065, EC 3.2.1.21). Catalysed by beta-glucosidase: Cyan10605_1923.
- Naringenin 7-O-beta-D-glucoside => Naringenin. Naringenin 7-O-beta-D-glucoside + H2O <=> Naringenin + beta-D-Glucose (R13081, EC 3.2.1.21). Catalysed by beta-glucosidase: Cyan10605_1923.

The pathway described above: Degradation of flavonoids - Cyanobacterium aponinum
KEGG pathway can00946
Class: Metabolism > Biosynthesis of other secondary metabolites
